A KEGG organism pathway
Organism: Thiomicrospira cyclica (Prokaryotes > Bacteria > other Gammaproteobacteria > Thiomicrospira)
Projected from a reference pathway through KEGG orthologs, so not all of it need apply to this organism.

Reactions
  1D-myo-Inositol 3-phosphate => myo-Inositol. 1D-myo-Inositol 3-phosphate + H2O <=> myo-Inositol + Orthophosphate (R01187, EC 3.1.3.25). Catalysed by myo-inositol-1(or 4)-monophosphatase: Thicy_0229, Thicy_0486.
  Inositol 1-phosphate => myo-Inositol. Inositol 1-phosphate + H2O <=> myo-Inositol + Orthophosphate (R01185, EC 3.1.3.25). Catalysed by myo-inositol-1(or 4)-monophosphatase: Thicy_0229, Thicy_0486.
  Glycerone phosphate => D-Glyceraldehyde 3-phosphate. D-Glyceraldehyde 3-phosphate <=> Glycerone phosphate (R01015, EC 5.3.1.1). Catalysed by triosephosphate isomerase (TIM): Thicy_0635.
  myo-Inositol 4-phosphate => myo-Inositol. myo-Inositol 4-phosphate + H2O <=> myo-Inositol + Orthophosphate (R01186, EC 3.1.3.25). Catalysed by myo-inositol-1(or 4)-monophosphatase: Thicy_0229, Thicy_0486.

The pathway described above: Inositol phosphate metabolism - Thiomicrospira cyclica
KEGG pathway tcy00562
Class: Metabolism > Carbohydrate metabolism
